Purine nucleoside salvage in Gopherus agassizii

Class: Purine metabolism. Proteins placed by automatic annotation (unreviewed entries).

Member: purine-nucleoside phosphorylase (EC 2.4.2.1). Genes: ENSGAGG00000014994.1 (A0A452HYT8)
  inosine + phosphate = alpha-D-ribose 1-phosphate + hypoxanthine [RHEA:27646]
  guanosine + phosphate = alpha-D-ribose 1-phosphate + guanine [RHEA:13233]
  2'-deoxyinosine + phosphate = 2-deoxy-alpha-D-ribose 1-phosphate + hypoxanthine [RHEA:27750]
  2'-deoxyguanosine + phosphate = 2-deoxy-alpha-D-ribose 1-phosphate + guanine [RHEA:27738]
